Hopanoid biosynthesis in Magnetospirillum molischianum DSM 120

Class: Secondary metabolite biosynthesis. Proteins placed by automatic annotation (unreviewed entries).

Other members. Genes: shc (PHAMO_10280, H8FNB7)
